# Protein modification > targeting peptide maturation > endomembrane system > gamma secretase complex > catalytic component *(PS)

Organism: Solanum tuberosum
Source: MapMan bin assignment (Mercator4 v7, UniTato)

Genes assigned to this bin (2):
- Soltu.DM.03G029240
- Soltu.DM.10G026140

Identifier: 18.12.1.5.1
Parent bin: Protein modification > targeting peptide maturation > endomembrane system > gamma secretase complex
